Organism: Mixta tenebrionis. Proteins placed by automatic annotation (unreviewed entries).

Sub-pathway: glycerone phosphate from L-rhamnose
Step 1 of 3: L-rhamnose isomerase (EC 5.3.1.14). Genes: rhaA (FKM52_07235, A0A506VCG7)
  L-rhamnopyranose = L-rhamnulose [RHEA:23160]
Step 2 of 3: rhamnulokinase (EC 2.7.1.5). Genes: rhaB (FKM52_07230, A0A506VBD2)
  L-rhamnulose + ATP = L-rhamnulose 1-phosphate + ADP + H(+) [RHEA:20117]
Step 3 of 3: rhamnulose-1-phosphate aldolase (EC 4.1.2.19). Genes: rhaD (FKM52_07240, A0A506VD28)
  L-rhamnulose 1-phosphate = (S)-lactaldehyde + dihydroxyacetone phosphate [RHEA:19689]

Pathway: L-rhamnose degradation (carbohydrate degradation) in Mixta tenebrionis.
